superpathway of polyamine biosynthesis

Organism: Corchorus capsularis
Source: CcapsularisCyc enzyme list, placed on PMN pathways by enzyme name (computationally predicted pathway/genome database)

Identifier: PWYQT-94
Pathway class: Amide, Amidine, Amine, and Polyamine Biosynthesis
Sub-pathways: spermine biosynthesis; spermidine biosynthesis I
Linked pathways: L-arginine -> urea cycle -> L-arginine biosynthesis II (acetyl cycle)
Evidence in the reference record: computational

Summary (from the reference record of this pathway):
General Information: The polyamines (the most common of which are putrescine, spermidine and spermine) are a group of positively charged organic polycations that are involved in many biological processes, including binding to nucleic acids, stabilizing membranes, and stimulating several enzymes. In plants, polyamines have been involved in senescence and morphogenesis [PMID 11537482]. Their specific molecular functions in vivo are however not yet fully understood. putrescine and spermidine are found in all life forms, and spermine is found mostly in eukaryotes. putrescine is formed from L-arginine by arginine decarboxylase (ADC) (this pathway or, putatively, via putrescine biosynthesis I). [Note: putrescine can also be formed directly from L-ornithine by ornithine decarboxylase (ODC; EC 4.1.1.7). However, it has been shown in the literature that Arabidopsis thaliana most likely lacks enzymes catalyzing reaction EC 4.1.1.17 [PMID 11576438] (but is present in other plant species).] There are two flavors of the ADC pathway. In both cases L-arginine is first converted to agmatine by a biosynthetic arginine decarboxylase. However, in enterobacteria and mycobacteria agmatine is converted directly to putrescine by the enzyme agmatinase (this pathway), while in higher plants, Pseudomonas spp., Aeromonas spp., and lactic bacteria, agmatine is first hydrolyzed by agmatine deiminase into N-carbamoylputrescine and ammonia, and putrescine is formed by removal of the ureido group from N-carbamoylputrescine by the enzyme N-carbamoylputrescine amidohydrolase (this pathway). spermidine and spermine are formed by the addition of a propylamine moiety to putrescine and spermidine, catalyzed by aminopropyltransferases termed spermidine and spermine synthase, respectively. The propylamine group is transferred from S-adenosyl 3-(methylthio)propylamine, which is produced by the action of the pyruvoyl-containing enzyme adenosylmethionine decarboxylase. The other product of the aminopropyltransferase reaction is S-methyl-5'-thioadenosine (MTA), which is recycled back to L-methionine. Although, in Arabidopsis, several enzyme have been predicted to have agmanitase activity, allowing the direct conversion of agmatine into putrescine, their activity remains to be confirmed.

Steps:
1. H2O + agmatine => ammonium + N-carbamoylputrescine (EC 3.5.3.12; AGMATINE-DEIMINASE-RXN)
   enzyme: agmatine deaminase, encoded by CCACVL1_23816
2. 2 H+ + N-carbamoylputrescine + H2O => putrescine + CO2 + ammonium (EC 3.5.1.53; N-CARBAMOYLPUTRESCINE-AMIDASE-RXN)
   enzyme: N-carbamoylputrescine amidohydrolase, encoded by CCACVL1_02794
[spermidine biosynthesis I]
3. S-adenosyl-L-methionine + H+ => S-adenosyl 3-(methylsulfanyl)propylamine + CO2 (EC 4.1.1.50; SAMDECARB-RXN)
   enzyme: S-adenosylmethionine decarboxylase, encoded by CCACVL1_04153, CCACVL1_08337, CCACVL1_06379, CCACVL1_28348
4. putrescine + S-adenosyl 3-(methylsulfanyl)propylamine => H+ + spermidine + S-methyl-5'-thioadenosine (EC 2.5.1.16; SPERMIDINESYN-RXN)
   enzyme: spermidine synthase, encoded by CCACVL1_08391, CCACVL1_08509, CCACVL1_12373, CCACVL1_14593
[spermine biosynthesis]
5. spermidine + S-adenosyl 3-(methylsulfanyl)propylamine => H+ + spermine + S-methyl-5'-thioadenosine (EC 2.5.1.22; SPERMINE-SYNTHASE-RXN)
   enzyme: spermine synthase, encoded by CCACVL1_08391
   follows step 3

Genes (10): CCACVL1_23816, CCACVL1_02794, CCACVL1_04153, CCACVL1_08337, CCACVL1_06379, CCACVL1_28348, CCACVL1_08391, CCACVL1_08509, CCACVL1_12373, CCACVL1_14593
